2-deoxy-D-ribose 1-phosphate degradation in Antarcticibacterium flavum

Class: Carbohydrate degradation. Proteins placed by automatic annotation (unreviewed entries).

Sub-pathway: D-glyceraldehyde 3-phosphate and acetaldehyde from 2-deoxy-alpha-D-ribose 1-phosphate
Step 2 of 2: deoxyribose-phosphate aldolase (EC 4.1.2.4). Genes: deoC (FHG64_00625, A0A5B7X018)
  2-deoxy-D-ribose 5-phosphate = D-glyceraldehyde 3-phosphate + acetaldehyde [RHEA:12821]
